Organism: Saccharum spontaneum
Source: MapMan bin assignment (PLAZA 5.0)

Genes assigned to this bin (10):
Sspon.01G0020490-2C, Sspon.01G0020490-3D, Sspon.05G0020070-2C, Sspon.05G0020070-3D, Sspon.08G0015370-3D, Sspon.01G0020490-1A, Sspon.01G0055360-1C, Sspon.05G0020070-1A, Sspon.08G0015360-1A, Sspon.08G0015360-1P

MapMan bin: Protein biosynthesis > ribosome biogenesis > large ribosomal subunit (LSU) > LSU processome > pre-60S ribosomal subunit nuclear export > NOC export complexes > component NOC2
Identifier: 17.1.2.2.2.1.2
Parent bin: Protein biosynthesis > ribosome biogenesis > large ribosomal subunit (LSU) > LSU processome > pre-60S ribosomal subunit nuclear export > NOC export complexes
